Pathway: Taurine and hypotaurine metabolism - Pseudomonas tremae
KEGG pathway ptre00430
Organism: Pseudomonas tremae (Prokaryotes > Bacteria > other Gammaproteobacteria > Pseudomonas)
Genes are placed on KEGG's reference pathway by orthology. The organism may not use every step.
Only part of this genome's gene assignments is listed here.
Class: Metabolism > Metabolism of other amino acids

Reactions:
Acetyl-CoA <=> Acetyl phosphate. Acetyl-CoA + Orthophosphate <=> CoA + Acetyl phosphate (R00230, EC 2.3.1.8). Catalysed by phosphate acetyltransferase: pta (I9H09_04775).
L-Glutamate => 2-Oxoglutarate. L-Glutamate + NAD+ + H2O <=> 2-Oxoglutarate + Ammonia + NADH + H+ (R00243, EC 1.4.1.2). Catalysed by glutamate dehydrogenase: I9H09_16260.
Taurine => 5-L-Glutamyl-taurine. (5-L-Glutamyl)-peptide + Taurine <=> Peptide + 5-L-Glutamyl-taurine (R01687, EC 2.3.2.2). Catalysed by gamma-glutamyltranspeptidase / glutathione hydrolase: ggt (I9H09_02480).
